Lipid metabolism > lipid trafficking > endoplasmic reticulum-plastid lipid transfer > phospholipid transverse translocation > ALA-ALIS flippase complex > P4-type ATPase component ALA
Glycine max, MapMan bin assignment (MapMan store resource 533)

Identifier: 5.7.3.1.1.1
Parent bin: Lipid metabolism > lipid trafficking > endoplasmic reticulum-plastid lipid transfer > phospholipid transverse translocation > ALA-ALIS flippase complex

Genes assigned to this bin (29):
LOC100778710, LOC100776955, LOC100787473, LOC100792942, LOC100811892, LOC100799312, LOC100791888, LOC100792960, LOC100798329, LOC100788740, LOC100778546, LOC100813836, LOC100785037, LOC100779714, LOC100815547, glyma.05g087200, glyma.18g129100, LOC100784988, LOC100813982, LOC100784621, LOC100817020, LOC100789830, LOC100819559, LOC100777629, LOC100812459,
LOC100796405, LOC100781421, LOC100786505, LOC100797039
